Peptidoglycan biosynthesis in Treponema succinifaciens DSM 2489

Class: Cell wall biogenesis. Proteins placed by automatic annotation (unreviewed entries).

Member: D-alanine--D-alanine ligase (EC 6.3.2.4). Genes: ddl (Tresu_0478, F2NXV8)
  2 D-alanine + ATP = D-alanyl-D-alanine + ADP + phosphate + H(+) [RHEA:11224]
Member: UDP-N-acetylmuramate dehydrogenase (EC 1.3.1.98). Genes: murB (Tresu_2282, F2NWF7)
  UDP-N-acetyl-alpha-D-muramate + NADP(+) = UDP-N-acetyl-3-O-(1-carboxyvinyl)-alpha-D-glucosamine + NADPH + H(+) [RHEA:12248]
Member: glutamate racemase (EC 5.1.1.3). Genes: murI (Tresu_0392, F2NX10)
  L-glutamate = D-glutamate [RHEA:12813]
Member: UDP-N-acetylglucosamine 1-carboxyvinyltransferase (EC 2.5.1.7). Genes: murA (Tresu_0170, F2NWT6)
  phosphoenolpyruvate + UDP-N-acetyl-alpha-D-glucosamine = UDP-N-acetyl-3-O-(1-carboxyvinyl)-alpha-D-glucosamine + phosphate [RHEA:18681]
Member: UDP-N-acetylmuramate--L-alanine ligase (EC 6.3.2.8). Genes: murC (Tresu_1282, F2NRV4)
  UDP-N-acetyl-alpha-D-muramate + L-alanine + ATP = UDP-N-acetyl-alpha-D-muramoyl-L-alanine + ADP + phosphate + H(+) [RHEA:23372]
Member: peptidoglycan glycosyltransferase (EC 2.4.99.28). Genes: rodA (Tresu_1250, F2NRS2)
  [GlcNAc-(1->4)-Mur2Ac(oyl-L-Ala-gamma-D-Glu-L-Lys-D-Ala-D-Ala)](n)-di-trans,octa-cis-undecaprenyl diphosphate + beta-D-GlcNAc-(1->4)-Mur2Ac(oyl-L-Ala-gamma-D-Glu-L-Lys-D-Ala-D-Ala)-di-trans,octa-cis-undecaprenyl diphosphate = [GlcNAc-(1->4)-Mur2Ac(oyl-L-Ala-gamma-D-Glu-L-Lys-D-Ala-D-Ala)](n+1)-di-trans,octa-cis-undecaprenyl diphosphate + di-trans,octa-cis-undecaprenyl diphosphate + H(+) [RHEA:23708]
Member: UDP-N-acetylmuramoyl-tripeptide--D-alanyl-D-alanine ligase (EC 6.3.2.10). Genes: murF (Tresu_1596, F2NVQ9)
  D-alanyl-D-alanine + UDP-N-acetyl-alpha-D-muramoyl-L-alanyl-gamma-D-glutamyl-meso-2,6-diaminopimelate + ATP = UDP-N-acetyl-alpha-D-muramoyl-L-alanyl-gamma-D-glutamyl-meso-2,6-diaminopimeloyl-D-alanyl-D-alanine + ADP + phosphate + H(+) [RHEA:28374]
Member: undecaprenyldiphospho-muramoylpentapeptide beta-N-acetylglucosaminyltransferase (EC 2.4.1.227). Genes: murG (Tresu_1291, F2NRW3)
  di-trans,octa-cis-undecaprenyl diphospho-N-acetyl-alpha-D-muramoyl-L-alanyl-D-glutamyl-meso-2,6-diaminopimeloyl-D-alanyl-D-alanine + UDP-N-acetyl-alpha-D-glucosamine = di-trans,octa-cis-undecaprenyl diphospho-[N-acetyl-alpha-D-glucosaminyl-(1->4)]-N-acetyl-alpha-D-muramoyl-L-alanyl-D-glutamyl-meso-2,6-diaminopimeloyl-D-alanyl-D-alanine + UDP + H(+) [RHEA:31227]
Other members. Genes: Tresu_0391 (F2NX09), murE (Tresu_0477, F2NXV7), Tresu_0479 (F2NXV9), murJ (Tresu_0824, F2NY01)
